FMN biosynthesis in Youngiibacter fragilis 232.1

Class: Cofactor biosynthesis. Proteins placed by automatic annotation (unreviewed entries).

Sub-pathway: FMN from riboflavin (ATP route)
Step 1 of 1: riboflavin kinase (EC 2.7.1.26); FAD synthase (EC 2.7.7.2). Genes: T472_0203225 (V7I9I8)
  riboflavin + ATP = FMN + ADP + H(+) [RHEA:14357]
  FMN + ATP + H(+) = FAD + diphosphate [RHEA:17237]
